Organism: Pseudokineococcus marinus. Proteins placed by automatic annotation (unreviewed entries).

Sub-pathway: L-threonine from L-aspartate
Step 1 of 5: aspartate kinase (EC 2.7.2.4). Genes: HLB09_06425 (A0A849BN10)
  L-aspartate + ATP = 4-phospho-L-aspartate + ADP [RHEA:23776]
Step 2 of 5: aspartate-semialdehyde dehydrogenase (EC 1.2.1.11). Genes: asd (HLB09_06430, A0A849BQC4)
  L-aspartate 4-semialdehyde + phosphate + NADP(+) = 4-phospho-L-aspartate + NADPH + H(+) [RHEA:24284]
Step 3 of 5: homoserine dehydrogenase (EC 1.1.1.3). Genes: HLB09_10315 (A0A849BR51)
  L-homoserine + NAD(+) = L-aspartate 4-semialdehyde + NADH + H(+) [RHEA:15757]
  L-homoserine + NADP(+) = L-aspartate 4-semialdehyde + NADPH + H(+) [RHEA:15761]
Step 5 of 5: threonine synthase (EC 4.2.3.1). Genes: HLB09_10310 (A0A849BVE8)
  O-phospho-L-homoserine + H2O = L-threonine + phosphate [RHEA:10840]

Pathway: L-threonine biosynthesis (amino-acid biosynthesis) in Pseudokineococcus marinus.
